Organism: Sus scrofa

Ligands in cell-cell communication lists:
- EPO (Erythropoietin): listed by ConnectomeDB2025; inferred from the human pair; PMID 10318834, 11124255, 9442088, 9808045

Receptor: EPOR
Protein name: Erythropoietin receptor